One carbon pool by folate - Pediococcus damnosus
KEGG pathway pdm00670
Organism: Pediococcus damnosus (Prokaryotes > Bacteria > Bacilli > Pediococcus)
Genes are placed on KEGG's reference pathway by orthology. The organism may not use every step.
Only part of this genome's gene assignments is listed here.
Class: Metabolism > Metabolism of cofactors and vitamins

Reactions
5,10-Methylenetetrahydrofolate <=> Dihydrofolate. dUMP + 5,10-Methylenetetrahydrofolate <=> Dihydrofolate + dTMP (R02101, EC 2.1.1.45). Catalysed by thymidylate synthase: ADU72_2140.
